Pentose and glucuronate interconversions in unclassified Lachnoclostridium (metagenomic species pangenome msp_0750)
Subsystem of Gut microbiome atlas model msp_0750, a genome-scale metabolic model of unclassified Lachnoclostridium (metagenomic species pangenome msp_0750). It holds 15 reactions.
The model file names no subsystems; reactions are grouped by the subsystem or pathway that their identifiers have in BiGG, VMH, KEGG or MetaCyc, so a group may be only a fragment of its pathway.

reaction | equation | compartment | EC | gene rule | PMID
rxn00196: 2,5-dioxopentanoate:NADP+ 5-oxidoreductase | H2O + NADP + 2,5-Dioxopentanoate => NADPH + 2-Oxoglutarate + 2 H+ | cytosol | 1.2.1.26 | - | -
rxn00211: UDPglucose:NAD+ oxidoreductase | H2O + 2 NAD + UDP-glucose => 2 NADH + 3 H+ + UDPglucuronate | cytosol | 1.1.1.22 | - | -
rxn01042: D-xylose:NADP+ 1-oxidoreductase | NADP + Xylose <=> NADPH + H+ + D-Xylonolactone | cytosol | 1.1.1.179 | - | -
rxn01080: D-Glucuronate ketol-isomerase | Glucuronate <=> D-Fructuronate | cytosol | 5.3.1.12 | - | -
rxn01775: D-Mannonate:NAD+ 5-oxidoreductase | NAD + D-Mannonate <=> NADH + H+ + D-Fructuronate | cytosol | 1.1.1.57 | - | -
rxn01122: D-Altronate hydro-lyase | D-Altronate => H2O + 2-keto-3-deoxygluconate | cytosol | 4.2.1.7 | - | -
rxn01199: ATP:D-xylulose 5-phosphotransferase | ATP + D-Lyxulose => ADP + D-Xylulose5-phosphate | cytosol | 2.7.1.17 | - | -
rxn01857: D-Altronate:NAD+ 3-oxidoreductase | NAD + D-Altronate <=> NADH + H+ + D-Tagaturonate | cytosol | 1.1.1.58 | - | -
rxn01457: D-Galacturonate ketol-isomerase | D-Galacturonate <=> D-Tagaturonate | cytosol | 5.3.1.12 | - | -
rxn01911: 3-Dehydro-L-gulonate:NAD+ 2-oxidoreductase | NADH + H+ + 2,3-Dioxo-L-gulonate => NAD + 3-Dehydro-L-gulonate | cytosol | 1.1.1.130 | - | -
rxn01912: 3-Dehydro-L-gulonate:NADP+ 2-oxidoreductase | NADPH + H+ + 2,3-Dioxo-L-gulonate => NADP + 3-Dehydro-L-gulonate | cytosol | 1.1.1.130 | - | -
rxn03043: 5-Dehydro-4-deoxy-D-glucuronate ketol-isomerase | 5-Dehydro-4-deoxy-D-glucuronate <=> 2,5-Diketo-3-deoxy-D-gluconate | cytosol | 5.3.1.17 | - | -
rxn01124: 2-Dehydro-3-deoxy-D-gluconate:NAD+ 5-oxidoreductase | NADH + H+ + 2,5-Diketo-3-deoxy-D-gluconate => NAD + 2-keto-3-deoxygluconate | cytosol | 1.1.1.125, 1.1.1.127 | - | -
rxn03885: D-mannonate hydro-lyase | D-Mannonate => H2O + 2-keto-3-deoxygluconate | cytosol | 4.2.1.8 | - | -
rxn05122 | H2O + Digalacturonate => 2 D-Galacturonate | cytosol | 3.2.1.67 | - | -